A KEGG organism pathway
Organism: Microvirga sp. 17 mud 1-3 (Prokaryotes > Bacteria > Alphaproteobacteria > Microvirga)
Derived from the reference map by orthology, which does not show that the pathway is active here.

## Reactions
L-Tyrosine => L-Tyrosyl-tRNA(Tyr). ATP + L-Tyrosine + tRNA(Tyr) <=> AMP + Diphosphate + L-Tyrosyl-tRNA(Tyr) (R02918, EC 6.1.1.1). Catalysed by tyrosyl-tRNA synthetase: C4E04_09095.
L-Alanine => L-Alanyl-tRNA. ATP + L-Alanine + tRNA(Ala) <=> AMP + Diphosphate + L-Alanyl-tRNA (R03038, EC 6.1.1.7). Catalysed by alanyl-tRNA synthetase: C4E04_13340.
L-Arginine => L-Arginyl-tRNA(Arg). ATP + L-Arginine + tRNA(Arg) <=> AMP + Diphosphate + L-Arginyl-tRNA(Arg) (R03646, EC 6.1.1.19). Catalysed by arginyl-tRNA synthetase: C4E04_12395.
L-Asparaginyl-tRNA(Asn) => L-Aspartyl-tRNA(Asn). L-Asparaginyl-tRNA(Asn) + L-Glutamate + Orthophosphate + ADP <=> L-Aspartyl-tRNA(Asn) + L-Glutamine + ATP + H2O (R04212, EC 6.3.5.6). Catalysed by aspartyl-tRNA(Asn)/glutamyl-tRNA(Gln) amidotransferase subunit A: gatA (C4E04_08865), C4E04_12940, C4E04_18425; aspartyl-tRNA(Asn)/glutamyl-tRNA(Gln) amidotransferase subunit B: gatB (C4E04_08895); aspartyl-tRNA(Asn)/glutamyl-tRNA(Gln) amidotransferase subunit C: C4E04_08860.
L-Cysteine => L-Cysteinyl-tRNA(Cys). ATP + L-Cysteine + tRNA(Cys) <=> AMP + Diphosphate + L-Cysteinyl-tRNA(Cys) (R03650, EC 6.1.1.16). Catalysed by cysteinyl-tRNA synthetase: C4E04_13235.
Glutaminyl-tRNA => L-Glutamyl-tRNA(Gln). Glutaminyl-tRNA + L-Glutamate + Orthophosphate + ADP <=> L-Glutamyl-tRNA(Gln) + L-Glutamine + ATP + H2O (R03905, EC 6.3.5.7). Catalysed by aspartyl-tRNA(Asn)/glutamyl-tRNA(Gln) amidotransferase subunit A: gatA, C4E04_12940, C4E04_18425; aspartyl-tRNA(Asn)/glutamyl-tRNA(Gln) amidotransferase subunit B: gatB; aspartyl-tRNA(Asn)/glutamyl-tRNA(Gln) amidotransferase subunit C: C4E04_08860.
Glycine => Glycyl-tRNA(Gly). ATP + Glycine + tRNA(Gly) <=> AMP + Diphosphate + Glycyl-tRNA(Gly) (R03654, EC 6.1.1.14). Catalysed by glycyl-tRNA synthetase alpha chain: C4E04_14535; glycyl-tRNA synthetase beta chain: C4E04_14525.
L-Histidine => L-Histidyl-tRNA(His). ATP + L-Histidine + tRNA(His) <=> AMP + Diphosphate + L-Histidyl-tRNA(His) (R03655, EC 6.1.1.21). Catalysed by histidyl-tRNA synthetase: C4E04_04030.
L-Isoleucine => L-Isoleucyl-tRNA(Ile). ATP + L-Isoleucine + tRNA(Ile) <=> AMP + Diphosphate + L-Isoleucyl-tRNA(Ile) (R03656, EC 6.1.1.5). Catalysed by isoleucyl-tRNA synthetase: C4E04_04080.
L-Leucine => L-Leucyl-tRNA. ATP + L-Leucine + tRNA(Leu) <=> AMP + Diphosphate + L-Leucyl-tRNA (R03657, EC 6.1.1.4). Catalysed by leucyl-tRNA synthetase: C4E04_20395.
L-Lysine => L-Lysyl-tRNA. ATP + L-Lysine + tRNA(Lys) <=> AMP + Diphosphate + L-Lysyl-tRNA (R03658, EC 6.1.1.6). Catalysed by lysyl-tRNA synthetase, class I: C4E04_16700.
L-Methionine => L-Methionyl-tRNA. ATP + L-Methionine + tRNA(Met) <=> AMP + Diphosphate + L-Methionyl-tRNA (R03659, EC 6.1.1.10). Catalysed by methionyl-tRNA synthetase: C4E04_10045.
L-Methionyl-tRNA + 10-Formyltetrahydrofolate <=> Tetrahydrofolate + N-Formylmethionyl-tRNA (R03940, EC 2.1.2.9). Catalysed by methionyl-tRNA formyltransferase: C4E04_12860, C4E04_15270.
L-Phenylalanine => L-Phenylalanyl-tRNA(Phe). ATP + L-Phenylalanine + tRNA(Phe) <=> AMP + Diphosphate + L-Phenylalanyl-tRNA(Phe) (R03660, EC 6.1.1.20). Catalysed by phenylalanyl-tRNA synthetase alpha chain: C4E04_15570; phenylalanyl-tRNA synthetase beta chain: C4E04_15565.
L-Proline => L-Prolyl-tRNA(Pro). ATP + L-Proline + tRNA(Pro) <=> AMP + Diphosphate + L-Prolyl-tRNA(Pro) (R03661, EC 6.1.1.15). Catalysed by prolyl-tRNA synthetase: C4E04_09350.
L-Serine => L-Seryl-tRNA(Ser). ATP + L-Serine + tRNA(Ser) <=> AMP + Diphosphate + L-Seryl-tRNA(Ser) (R03662, EC 6.1.1.11). Catalysed by seryl-tRNA synthetase: C4E04_12350.
L-Threonine => L-Threonyl-tRNA(Thr). ATP + L-Threonine + tRNA(Thr) <=> AMP + Diphosphate + L-Threonyl-tRNA(Thr) (R03663, EC 6.1.1.3). Catalysed by threonyl-tRNA synthetase: C4E04_12800.
L-Tryptophan => L-Tryptophanyl-tRNA(Trp). ATP + L-Tryptophan + tRNA(Trp) <=> AMP + Diphosphate + L-Tryptophanyl-tRNA(Trp) (R03664, EC 6.1.1.2). Catalysed by tryptophanyl-tRNA synthetase: trpS (C4E04_19965).
L-Valine => L-Valyl-tRNA(Val). ATP + L-Valine + tRNA(Val) <=> AMP + Diphosphate + L-Valyl-tRNA(Val) (R03665, EC 6.1.1.9). Catalysed by valyl-tRNA synthetase: C4E04_11615.
L-Aspartate => L-Aspartyl-tRNA(Asp). tRNA(Asp) + L-Aspartate + ATP <=> L-Aspartyl-tRNA(Asp) + Diphosphate + AMP (R05577, EC 6.1.1.12). Catalysed by aspartyl-tRNA synthetase: C4E04_12435.
L-Glutamate => L-Glutamyl-tRNA(Glu). tRNA(Glu) + L-Glutamate + ATP <=> L-Glutamyl-tRNA(Glu) + Diphosphate + AMP (R05578, EC 6.1.1.17). Catalysed by glutamyl-tRNA synthetase: C4E04_09880, C4E04_13220.
L-Serine => L-Seryl-tRNA(Sec). ATP + L-Serine + tRNA(Sec) <=> AMP + Diphosphate + L-Seryl-tRNA(Sec) (R08218, EC 6.1.1.11). Catalysed by seryl-tRNA synthetase: C4E04_12350.

## Other genes on the map
C4E04_02020: tRNA-Ala [K14218]
C4E04_04425: tRNA-Ala [K14218]
C4E04_15945: tRNA-Ala [K14218]
C4E04_16790: tRNA-Ala [K14218]
C4E04_17770: tRNA-Ala [K14218]
C4E04_18060: tRNA-Ala [K14218]
C4E04_02290: tRNA-Arg [K14219]
C4E04_04420: tRNA-Arg [K14219]
C4E04_11050: tRNA-Arg [K14219]
C4E04_19155: tRNA-Arg [K14219]
C4E04_11640: tRNA-Asn [K14220]
C4E04_04435: tRNA-Asp [K14221]
C4E04_09250: tRNA-Asp [K14221]
C4E04_11635: tRNA-Cys [K14222]
C4E04_07130: tRNA-Gln [K14223]
C4E04_08835: tRNA-Gln [K14223]
C4E04_11125: tRNA-Glu [K14224]
C4E04_17010: tRNA-Glu [K14224]
C4E04_04430: tRNA-Gly [K14225]
C4E04_07905: tRNA-Gly [K14225]
C4E04_16805: tRNA-Gly [K14225]
C4E04_19815: tRNA-Gly [K14225]
C4E04_16300: tRNA-His [K14226]
C4E04_16795: tRNA-Ile [K14227]
C4E04_17775: tRNA-Ile [K14227]
C4E04_18065: tRNA-Ile [K14227]
C4E04_00235: tRNA-Leu [K14228]
C4E04_08290: tRNA-Leu [K14228]
C4E04_09210: tRNA-Leu [K14228]
C4E04_10800: tRNA-Leu [K14228]
C4E04_18215: tRNA-Leu [K14228]
C4E04_12005: tRNA-Lys [K14229]
C4E04_13885: tRNA-Lys [K14229]
C4E04_04625: tRNA-Met [K14230]
C4E04_05995: tRNA-Met [K14230]
C4E04_16775: tRNA-Met [K14230]
C4E04_17755: tRNA-Met [K14230]
C4E04_18045: tRNA-Met [K14230]
C4E04_13175: tRNA-Phe [K14231]
C4E04_06940: tRNA-Pro [K14232]
C4E04_07125: tRNA-Pro [K14232]
C4E04_09720: tRNA-Pro [K14232]
C4E04_11060: tRNA-Pro [K14232]
C4E04_03690: tRNA-Ser [K14233]
C4E04_10020: tRNA-Ser [K14233]
C4E04_13095: tRNA-Ser [K14233]
C4E04_18295: tRNA-Ser [K14233]
C4E04_01800: tRNA-Thr [K14234]
C4E04_07880: tRNA-Thr [K14234]
C4E04_16365: tRNA-Thr [K14234]
C4E04_07915: tRNA-Trp [K14235]
C4E04_07900: tRNA-Tyr [K14236]
C4E04_05510: tRNA-Val [K14237]
C4E04_09240: tRNA-Val [K14237]
C4E04_17450: tRNA-Val [K14237]

The pathway described above: Aminoacyl-tRNA biosynthesis - Microvirga sp. 17 mud 1-3
KEGG pathway miv00970
Class: Genetic Information Processing > Translation
